Organism: Rugamonas rivuli. Proteins placed by automatic annotation (unreviewed entries).

Member: UDP-glucose 4-epimerase (EC 5.1.3.2). Genes: galE (GEV01_10765, A0A843SBX5)
  UDP-alpha-D-glucose = UDP-alpha-D-galactose [RHEA:22168]

Pathway: galactose metabolism (carbohydrate metabolism) in Rugamonas rivuli.
